Organism: Derxia gummosa DSM 723. Proteins placed by automatic annotation (unreviewed entries).

Sub-pathway: CoA from (R)-pantothenate
Step 1 of 5: pantothenate kinase (EC 2.7.1.33). Genes: coaX (A0A8B6X7L2)
  (R)-pantothenate + ATP = (R)-4'-phosphopantothenate + ADP + H(+) [RHEA:16373]
Step 3 of 5: phosphopantothenoylcysteine decarboxylase (EC 4.1.1.36); phosphopantothenate--cysteine ligase (CTP) (EC 6.3.2.5). Genes: coaBC (A0A8B6X1U3)
  N-[(R)-4-phosphopantothenoyl]-L-cysteine + H(+) = (R)-4'-phosphopantetheine + CO2 [RHEA:16793]
  (R)-4'-phosphopantothenate + L-cysteine + CTP = N-[(R)-4-phosphopantothenoyl]-L-cysteine + CMP + diphosphate + H(+) [RHEA:19397]
Step 4 of 5: pantetheine-phosphate adenylyltransferase (EC 2.7.7.3). Genes: coaD (A0A8B6X235)
  (R)-4'-phosphopantetheine + ATP + H(+) = 3'-dephospho-CoA + diphosphate [RHEA:19801]

Pathway: coenzyme A biosynthesis (cofactor biosynthesis) in Derxia gummosa DSM 723.
